A KEGG organism pathway
Organism: Corynebacterium kalinowskii (Prokaryotes > Bacteria > Actinomycetota > Corynebacterium)
Genes are placed on KEGG's reference pathway by orthology. The organism may not use every step.

Genes:
* ppiA (CKALI_00140): Peptidyl-prolyl cis-trans isomerase A [K03767; EC 5.2.1.8]

The pathway described above: Viral life cycle - HIV-1 - Corynebacterium kalinowskii
KEGG pathway ckw03250
Class: Genetic Information Processing > Information processing in viruses
